5-phospho-alpha-D-ribose 1-diphosphate biosynthesis in Ureibacillus chungkukjangi

Class: Metabolic intermediate biosynthesis. Proteins placed by automatic annotation (unreviewed entries).

Sub-pathway: 5-phospho-alpha-D-ribose 1-diphosphate from D-ribose 5-phosphate (route I)
Step 1 of 1: ribose-phosphate diphosphokinase (EC 2.7.6.1). Genes: prs (BJ095_12227, A0A318TL98)
  D-ribose 5-phosphate + ATP = 5-phospho-alpha-D-ribose 1-diphosphate + AMP + H(+) [RHEA:15609]

Not placed at a step:
Member: phosphopentomutase (EC 5.4.2.7). Genes: deoB (BJ095_11517, A0A318TRU2)
  2-deoxy-alpha-D-ribose 1-phosphate = 2-deoxy-D-ribose 5-phosphate [RHEA:27658]
  alpha-D-ribose 1-phosphate = D-ribose 5-phosphate [RHEA:18793]
